Tricarboxylic acid cycle in Sediminihabitans luteus

Class: Carbohydrate metabolism. Proteins placed by automatic annotation (unreviewed entries).

Sub-pathway: succinyl-CoA from 2-oxoglutarate (dehydrogenase route)
Step 1 of 1: dihydrolipoyllysine-residue succinyltransferase (EC 2.3.1.61); oxoglutarate dehydrogenase (succinyl-transferring) (EC 1.2.4.2). Genes: CLV28_2520 (A0A2M9CDS4)
  N(6)-[(R)-dihydrolipoyl]-L-lysyl-[protein] + succinyl-CoA = N(6)-[(R)-S(8)-succinyldihydrolipoyl]-L-lysyl-[protein] + CoA [RHEA:15213]
  N(6)-[(R)-lipoyl]-L-lysyl-[protein] + 2-oxoglutarate + H(+) = N(6)-[(R)-S(8)-succinyldihydrolipoyl]-L-lysyl-[protein] + CO2 [RHEA:12188]

Sub-pathway: succinate from succinyl-CoA (ligase route)
Step 1 of 1: succinate--CoA ligase (ADP-forming) (EC 6.2.1.5); succinate--CoA ligase (GDP-forming) (EC 6.2.1.4). Genes: sucD (CLV28_0373, A0A2M9CZ04), sucC (CLV28_0374, A0A2M9CZ22)
  succinate + ATP + CoA = succinyl-CoA + ADP + phosphate [RHEA:17661]
  GTP + succinate + CoA = succinyl-CoA + GDP + phosphate [RHEA:22120]

Sub-pathway: fumarate from succinate (eukaryal route)
Step 1 of 1: succinate dehydrogenase (EC 1.3.5.1). Genes: CLV28_0196 (A0A2M9CYH3)
  a quinone + succinate = fumarate + a quinol [RHEA:40523]

Sub-pathway: (S)-malate from fumarate
Step 1 of 1: fumarate hydratase (EC 4.2.1.2). Genes: fumC (CLV28_0251, A0A2M9CYM5)
  (S)-malate = fumarate + H2O [RHEA:12460]

Sub-pathway: oxaloacetate from (S)-malate (quinone route)
Step 1 of 1: malate dehydrogenase (quinone) (EC 1.1.5.4). Genes: mqo (CLV28_1373, A0A2M9CPR4)
  (S)-malate + a quinone = a quinol + oxaloacetate [RHEA:46012]

Sub-pathway: isocitrate from oxaloacetate
Step 1 of 2: citrate synthase (unknown stereospecificity) (EC 2.3.3.16); citrate (Si)-synthase (EC 2.3.3.1). Genes: CLV28_2144 (A0A2M9CEM3), CLV28_0214 (A0A2M9CYJ5)
  oxaloacetate + acetyl-CoA + H2O = citrate + CoA + H(+) [RHEA:16845]
Step 2 of 2: aconitate hydratase (EC 4.2.1.3). Genes: CLV28_1584 (A0A2M9CQI0)
  citrate = D-threo-isocitrate [RHEA:10336]
